Lipoprotein biosynthesis (diacylglyceryl transfer) in Maritimibacter fusiformis

Class: Protein modification. Proteins placed by automatic annotation (unreviewed entries).

Member: phosphatidylglycerol--prolipoprotein diacylglyceryl transferase (EC 2.5.1.145). Genes: lgt (FVF75_03720, A0A5D0RQY2)
  L-cysteinyl-[prolipoprotein] + a 1,2-diacyl-sn-glycero-3-phospho-(1'-sn-glycerol) = an S-1,2-diacyl-sn-glyceryl-L-cysteinyl-[prolipoprotein] + sn-glycerol 1-phosphate + H(+) [RHEA:56712]
